Base excision repair - Antarctobacter heliothermus
KEGG pathway aht03410
Organism: Antarctobacter heliothermus (Prokaryotes > Bacteria > Alphaproteobacteria > Antarctobacter)
Genes are placed on KEGG's reference pathway by orthology. The organism may not use every step.
Class: Genetic Information Processing > Replication and repair

Genes
* nth (ANTHELSMS3_00811): endonuclease III [K10773; EC 3.2.2.-, 4.2.99.18]
* ung (ANTHELSMS3_02765): uracil-DNA glycosylase [K03648; EC 3.2.2.27]
* mutY (ANTHELSMS3_00165): adenine DNA glycosylase [K03575; EC 3.2.2.31]
* mutM (ANTHELSMS3_01079): formamidopyrimidine-DNA glycosylase [K10563; EC 3.2.2.23, 4.2.99.18]
* alkA (ANTHELSMS3_02944): DNA-3-methyladenine glycosylase 2 [K01247; EC 3.2.2.21]
* ANTHELSMS3_00484: uracil DNA glycosylase superfamily protein [K21929; EC 3.2.2.27]
* ANTHELSMS3_03597: exodeoxyribonuclease III [K01142; EC 3.1.11.2]
* ANTHELSMS3_02057: exodeoxyribonuclease III [K01142; EC 3.1.11.2]
* polA (ANTHELSMS3_00814): DNA polymerase I [K02335; EC 2.7.7.7]
* recJ (ANTHELSMS3_02633): single-stranded-DNA-specific exonuclease RecJ [K07462; EC 3.1.-.-]
* ligA (ANTHELSMS3_03298): DNA ligase [K01972; EC 6.5.1.2]
